A KEGG organism pathway
Organism: Taylorella asinigenitalis MCE3 (Prokaryotes > Bacteria > Betaproteobacteria > Taylorella)
Genes are placed on KEGG's reference pathway by orthology. The organism may not use every step.

Reactions:
Cyclohexane-1-carboxylate => trans-4-Hydroxycyclohexanecarboxylate. Cyclohexane-1-carboxylate + 2 Reduced ferredoxin + Oxygen + 2 H+ <=> trans-4-Hydroxycyclohexanecarboxylate + 2 Oxidized ferredoxin + H2O (R13327, EC 1.14.15.40). Catalysed by ferredoxin, 2Fe-2S: TASI_0684.
2-Hydroxy-2,4-pentadienoate => 4-Hydroxy-2-oxopentanoate. 2-Hydroxy-2,4-pentadienoate + H2O <=> 4-Hydroxy-2-oxopentanoate (R02601, EC 4.2.1.80). Catalysed by 2-keto-4-pentenoate hydratase: TASI_0989.

Name of this pathway: Benzoate degradation - Taylorella asinigenitalis MCE3
KEGG pathway tas00362
Class: Metabolism > Xenobiotics biodegradation and metabolism
